Organism: Mus musculus
Source: Rat Genome Database disease ontology annotations
Evidence codes: ISO sequence orthology

Genes annotated directly (1):
- Rlim (ring finger protein, LIM domain interacting): ISO from ClinVar PMID:25741868

Disease: abducens nerve palsy
A cranial nerve palsy characterized by lateral rectus muscle weakness resulting from damage to the abducens (sixth cranial) nerve.
Identifier: DOID:10865
Synonyms: 6th nerve palsies; 6th nerve palsy; abducens nerve disease; abducens nerve disorder; Abducens Nerve Palsies; abducens nerve weakness
Parent terms: is a cranial nerve palsy
